Regulon: ORGLA10G0088100 targets
Species: Oryza glaberrima
Database: PlantRegMap
Method: promoter motif matches that lie in conserved elements or pass the FunTFBS conservation filter

Targets with a functional binding site (FunTFBS) (94):
EPlOGLG00000000825 ORGLA03G0047400 ORGLA08G0127600 ORGLA12G0079300 ORGLA08G0212700 ORGLA05G0164900 ORGLA08G0152600 EPlOGLG00000012272 ORGLA11G0174900 ORGLA06G0086900 EPlOGLG00000022547 ORGLA01G0069600 EPlOGLG00000037840 ORGLA02G0248600 ORGLA03G0008600 ORGLA03G0360000 ORGLA07G0044300 EPlOGLG00000003653 ORGLA07G0046000 ORGLA09G0128400 ORGLA12G0149600 ORGLA01G0322600 ORGLA02G0084500 ORGLA07G0132500 ORGLA06G0287300
ORGLA01G0350100 ORGLA01G0380100 ORGLA02G0011700 ORGLA08G0234800 ORGLA04G0256700 ORGLA03G0113600 ORGLA01G0069500 ORGLA05G0064800 ORGLA06G0079100 ORGLA11G0088800 ORGLA06G0193600 EPlOGLG00000007223 ORGLA07G0046700 ORGLA05G0027800 ORGLA01G0250700 ORGLA06G0228500 ORGLA12G0120500 EPlOGLG00000041028 ORGLA01G0184500 ORGLA03G0113900 ORGLA03G0008500 ORGLA03G0020100 EPlOGLG00000029580 ORGLA09G0093700 ORGLA09G0142200
ORGLA04G0144800 ORGLA07G0187400 ORGLA11G0157700 ORGLA11G0077600 ORGLA05G0140500 ORGLA07G0261200 EPlOGLG00000002015 EPlOGLG00000009853 ORGLA08G0113800 ORGLA02G0286900 ORGLA04G0161100 ORGLA03G0359900 ORGLA05G0002400 ORGLA10G0086200 EPlOGLG00000033949 ORGLA02G0080700 ORGLA04G0256600 ORGLA02G0316000 ORGLA05G0051900 ORGLA07G0145300 ORGLA05G0175400 ORGLA10G0088100 ORGLA03G0056700 ORGLA01G0310000 EPlOGLG00000010580
ORGLA07G0181500 ORGLA08G0163400 ORGLA01G0187900 ORGLA08G0184000 ORGLA08G0171400 ORGLA05G0240700 EPlOGLG00000020968 ORGLA02G0048600 ORGLA01G0343500 EPlOGLG00000029987 ORGLA02G0102000 ORGLA03G0156700 ORGLA02G0287000 ORGLA05G0222100 ORGLA02G0287900 EPlOGLG00000001924 ORGLA11G0033000 ORGLA02G0096100 ORGLA03G0119700

Targets with a motif in a conserved element (325):
EPlOGLG00000000009, EPlOGLG00000000064, EPlOGLG00000000082, EPlOGLG00000000124, EPlOGLG00000000145, EPlOGLG00000001031, EPlOGLG00000001050, EPlOGLG00000001348, EPlOGLG00000001835, EPlOGLG00000002169, EPlOGLG00000002179, EPlOGLG00000002228, EPlOGLG00000002515, EPlOGLG00000002794, EPlOGLG00000002805, EPlOGLG00000002944, EPlOGLG00000003585, EPlOGLG00000004510, EPlOGLG00000004753, EPlOGLG00000005356, EPlOGLG00000005727, EPlOGLG00000005759, EPlOGLG00000005791, EPlOGLG00000005908, EPlOGLG00000006081,
EPlOGLG00000007379, EPlOGLG00000007485, EPlOGLG00000009319, EPlOGLG00000009769, EPlOGLG00000010039, EPlOGLG00000010962, EPlOGLG00000011031, EPlOGLG00000011876, EPlOGLG00000012002, EPlOGLG00000013039, EPlOGLG00000013814, EPlOGLG00000014206, EPlOGLG00000014503, EPlOGLG00000014554, EPlOGLG00000014914, EPlOGLG00000015163, EPlOGLG00000015816, EPlOGLG00000016441, EPlOGLG00000016518, EPlOGLG00000016902, EPlOGLG00000017328, EPlOGLG00000017421, EPlOGLG00000018577, EPlOGLG00000018798, EPlOGLG00000018917,
EPlOGLG00000018979, EPlOGLG00000019097, EPlOGLG00000019183, EPlOGLG00000020093, EPlOGLG00000020846, EPlOGLG00000020854, EPlOGLG00000021105, EPlOGLG00000021877, EPlOGLG00000022303, EPlOGLG00000022315, EPlOGLG00000022747, EPlOGLG00000023088, EPlOGLG00000023192, EPlOGLG00000023406, EPlOGLG00000023699, EPlOGLG00000023848, EPlOGLG00000023964, EPlOGLG00000023965, EPlOGLG00000025940, EPlOGLG00000026411, EPlOGLG00000026641, EPlOGLG00000026736, EPlOGLG00000026806, EPlOGLG00000027120, EPlOGLG00000027414,
EPlOGLG00000027659, EPlOGLG00000028331, EPlOGLG00000029279, EPlOGLG00000029394, EPlOGLG00000030610, EPlOGLG00000030612, EPlOGLG00000030613, EPlOGLG00000030639, EPlOGLG00000031399, EPlOGLG00000031878, EPlOGLG00000031898, EPlOGLG00000032713, EPlOGLG00000034899, EPlOGLG00000035526, EPlOGLG00000035655, EPlOGLG00000035740, EPlOGLG00000036022, EPlOGLG00000036050, EPlOGLG00000036067, EPlOGLG00000036460, EPlOGLG00000037211, EPlOGLG00000038056, EPlOGLG00000038170, EPlOGLG00000038406, EPlOGLG00000039073,
EPlOGLG00000040018, EPlOGLG00000040089, EPlOGLG00000040173, EPlOGLG00000040356, EPlOGLG00000040986, EPlOGLG00000041087, EPlOGLG00000041099, Ogl11g0041H03_3, ORGLA01G0056200, ORGLA01G0075300, ORGLA01G0081400, ORGLA01G0088000, ORGLA01G0147400, ORGLA01G0183900, ORGLA01G0186400, ORGLA01G0224600, ORGLA01G0253200, ORGLA01G0255900, ORGLA01G0290600, ORGLA01G0296900, ORGLA01G0297300, ORGLA01G0299500, ORGLA01G0330600, ORGLA01G0337100, ORGLA01G0345200,
ORGLA01G0349000, ORGLA01G0349500, ORGLA01G0350400, ORGLA01G0398400, ORGLA02G0004400, ORGLA02G0012000, ORGLA02G0015900, ORGLA02G0018800, ORGLA02G0025900, ORGLA02G0032200, ORGLA02G0037100, ORGLA02G0066700, ORGLA02G0069700, ORGLA02G0082700, ORGLA02G0084600, ORGLA02G0149800, ORGLA02G0153600, ORGLA02G0195100, ORGLA02G0196200, ORGLA02G0234600, ORGLA02G0249200, ORGLA02G0259500, ORGLA02G0275600, ORGLA02G0289200, ORGLA02G0302400,
ORGLA02G0302500, ORGLA02G0311400, ORGLA02G0311500, ORGLA02G0317500, ORGLA02G0322500, ORGLA02G0324200, ORGLA02G0327400, ORGLA03G0002300, ORGLA03G0012600, ORGLA03G0023200, ORGLA03G0025700, ORGLA03G0030400, ORGLA03G0031500, ORGLA03G0044000, ORGLA03G0056500, ORGLA03G0061700, ORGLA03G0076100, ORGLA03G0095300, ORGLA03G0096500, ORGLA03G0096600, ORGLA03G0097000, ORGLA03G0111400, ORGLA03G0117600, ORGLA03G0126900, ORGLA03G0131000,
ORGLA03G0134400, ORGLA03G0147700, ORGLA03G0152500, ORGLA03G0156900, ORGLA03G0183700, ORGLA03G0187000, ORGLA03G0265900, ORGLA03G0291200, ORGLA03G0300600, ORGLA03G0307900, ORGLA03G0310800, ORGLA03G0313000, ORGLA03G0342200, ORGLA03G0346000, ORGLA03G0354500, ORGLA03G0377100, ORGLA03G0395300, ORGLA03G0396500, ORGLA03G0396600, ORGLA03G0405300, ORGLA03G0405400, ORGLA03G0408600, ORGLA04G0075300, ORGLA04G0077700, ORGLA04G0101100,
ORGLA04G0114500, ORGLA04G0132000, ORGLA04G0137400, ORGLA04G0145700, ORGLA04G0171800, ORGLA04G0186100, ORGLA04G0190900, ORGLA04G0196700, ORGLA04G0205100, ORGLA04G0257900, ORGLA04G0258000, ORGLA04G0266900, ORGLA05G0008600, ORGLA05G0012100, ORGLA05G0058000, ORGLA05G0085700, ORGLA05G0094600, ORGLA05G0113600, ORGLA05G0126900, ORGLA05G0138500, ORGLA05G0159000, ORGLA05G0178100, ORGLA05G0180700, ORGLA05G0183600, ORGLA05G0186100,
ORGLA05G0198200, ORGLA05G0204100, ORGLA05G0206400, ORGLA05G0207300, ORGLA05G0210600, ORGLA05G0212900, ORGLA05G0231000, ORGLA05G0235000, ORGLA05G0239500, ORGLA06G0012100, ORGLA06G0019400, ORGLA06G0024500, ORGLA06G0045700, ORGLA06G0051700, ORGLA06G0095300, ORGLA06G0136400, ORGLA06G0163900, ORGLA06G0206800, ORGLA06G0207100, ORGLA06G0207200, ORGLA06G0216200, ORGLA06G0222500, ORGLA06G0249600, ORGLA06G0262100, ORGLA06G0263200,
ORGLA06G0266300, ORGLA06G0266400, ORGLA06G0268000, ORGLA07G0004000, ORGLA07G0021500, ORGLA07G0039000, ORGLA07G0042600, ORGLA07G0102700, ORGLA07G0132400, ORGLA07G0140200, ORGLA07G0162300, ORGLA07G0179700, ORGLA07G0183200, ORGLA07G0191700, ORGLA07G0200200, ORGLA07G0217200, ORGLA07G0218700, ORGLA07G0219000, ORGLA08G0022800, ORGLA08G0045500, ORGLA08G0068800, ORGLA08G0071600, ORGLA08G0076100, ORGLA08G0076300, ORGLA08G0109300,
ORGLA08G0116500, ORGLA08G0129300, ORGLA08G0144700, ORGLA08G0162100, ORGLA08G0173400, ORGLA08G0175700, ORGLA08G0182100, ORGLA08G0203700, ORGLA08G0207300, ORGLA08G0212600, ORGLA08G0229600, ORGLA09G0008200, ORGLA09G0037300, ORGLA09G0062900, ORGLA09G0074400, ORGLA09G0105200, ORGLA09G0107800, ORGLA09G0110100, ORGLA09G0112900, ORGLA09G0130100, ORGLA09G0167400, ORGLA10G0089800, ORGLA10G0110100, ORGLA10G0117100, ORGLA10G0141800,
ORGLA10G0148400, ORGLA10G0150200, ORGLA10G0156400, ORGLA10G0156500, ORGLA10G0158600, ORGLA11G0000300, ORGLA11G0027000, ORGLA11G0118300, ORGLA11G0127500, ORGLA11G0168000, ORGLA11G0194500, ORGLA11G0194600, ORGLA11G0195700, ORGLA12G0037900, ORGLA12G0040700, ORGLA12G0066300, ORGLA12G0085500, ORGLA12G0120200, ORGLA12G0129300, ORGLA12G0129600, ORGLA12G0140800, ORGLA12G0149800, ORGLA12G0156400, ORGLA12G0177800, rps8
